Sulfate assimilation in Clonorchis sinensis

Class: Sulfur metabolism. Proteins placed by automatic annotation (unreviewed entries).

Member: sulfate adenylyltransferase (EC 2.7.7.4). Genes: CLF_102988 (G7YNB1)
  sulfate + ATP + H(+) = adenosine 5'-phosphosulfate + diphosphate [RHEA:18133]
Other members. Genes: CSKR_112113 (A0A8T1MGL6)
